Glutathione biosynthesis in Sphingomonas prati

Class: Sulfur metabolism. Proteins placed by automatic annotation (unreviewed entries).

Sub-pathway: glutathione from L-cysteine and L-glutamate
Step 2 of 2: glutathione synthase (EC 6.3.2.3). Genes: gshB (FHS99_003173, A0A7W9F2L8)
  gamma-L-glutamyl-L-cysteine + glycine + ATP = glutathione + ADP + phosphate + H(+) [RHEA:13557]
